Glutathione biosynthesis in Fontimonas thermophila

Class: Sulfur metabolism. Proteins placed by automatic annotation (unreviewed entries).

Sub-pathway: glutathione from L-cysteine and L-glutamate
Step 2 of 2: glutathione synthase (EC 6.3.2.3). Genes: gshB (SAMN04488120_10844, A0A1I2JNW4)
  gamma-L-glutamyl-L-cysteine + glycine + ATP = glutathione + ADP + phosphate + H(+) [RHEA:13557]
